Pathway: ECM-receptor interaction - Neoarius graeffei (lesser salmon catfish)
KEGG pathway ngra04512
Organism: Neoarius graeffei (lesser salmon catfish) (Eukaryotes > Animals > Fishes > Siluriformes)
Derived from the reference map by orthology, which does not show that the pathway is active here.
Class: Environmental Information Processing > Signaling molecules and interaction

The extracellular matrix (ECM) consists of a complex mixture of structural and functional macromolecules and serves an important role in tissue and organ morphogenesis and in the maintenance of cell and tissue structure and function. Specific interactions between cells and the ECM are mediated by transmembrane molecules, mainly integrins and perhaps also proteoglycans, CD36, or other cell-surface-associated components. These interactions lead to a direct or indirect control of cellular activities such as adhesion, migration, differentiation, proliferation, and apoptosis. In addition, integrins function as mechanoreceptors and provide a force-transmitting physical link between the ECM and the cytoskeleton. Integrins are a family of glycosylated, heterodimeric transmembrane adhesion receptors that consist of noncovalently bound alpha- and beta-subunits.

Interactions and regulation (reference wiring, genes placed by orthology)
- col1a1a group (col1a1a, col1a1b, col1a2, col2a1a, col4a6, col4a5, col4a2, col4a1, col4a3, col4a4, col9a2, col9a1c, col9a1b, col9a3, col9a1a, 132871329 [COL4A], 132871330 [COL4A]) activates the complex of itgb1a/132871637 [ITGB1] + itga1.
- lamc1 group (lamc1, lamb1b, lamb1a, lama2, lama1, lama5, lama4, lamb2, lamb2l, lamb3, lamb4, lamc2, lamc3, 132877029 [LAMA3_5]) activates the complex of itgb1a/132871637 [ITGB1] + itga1.
- col1a1a group activates the complex of itga2.2 + itgb1a/132871637 [ITGB1].
- lamc1 group activates the complex of itga2.2 + itgb1a/132871637 [ITGB1].
- fn1a activates the complex of itga8 + itgb1a/132871637 [ITGB1].
- vtna/vtnb activates the complex of itga8 + itgb1a/132871637 [ITGB1].
- tncb/tnr/tnn activates the complex of itga8 + itgb1a/132871637 [ITGB1].
- The complex of npnta/132896764 [NPNT] + frem2b group (frem2b, frem2a, frem1a, frem1b) + fras1 activates the complex of itga8 + itgb1a/132871637 [ITGB1].
- vtna/vtnb activates the complex of itgav + itgb3a/itgb3b.
- fn1a activates the complex of itgav + itgb3a/itgb3b.
- vwf activates the complex of itgav + itgb3a/itgb3b.
- col1a1a group activates cd44b.
- cd44b is linked to Hyaluronic acid via Hyaluronic acid.
- fn1a activates cd44b.
- lamc1 group activates cd44b.
- col1a1a group activates sdc4.
- fn1a activates sdc4.
- chad activates the complex of itga2.2 + itgb1a/132871637 [ITGB1].
- lamc1 group activates the complex of itga3a/itga3b + itgb1a/132871637 [ITGB1].
- 132888311 [RELN] activates the complex of itga3a/itga3b + itgb1a/132871637 [ITGB1].
- thbs1b group (thbs1b, thbs4a, thbs2a, thbs3a, thbs4b, thbs2b, comp, 132894304 [THBS1], 132870718 [THBS2S]) activates the complex of itga3a/itga3b + itgb1a/132871637 [ITGB1].
- col1a1a group activates the complex of itga3a/itga3b + itgb1a/132871637 [ITGB1].
- tncb/tnr/tnn activates the complex of itga9 + itgb1a/132871637 [ITGB1].
- col1a1a group activates the complex of itga9 + itgb1a/132871637 [ITGB1].
- lamc1 group activates the complex of itga9 + itgb1a/132871637 [ITGB1].
- tncb/tnr/tnn activates the complex of itgav + itgb3a/itgb3b.
- thbs1b group activates the complex of itgav + itgb3a/itgb3b.
- vtna/vtnb activates the complex of itga2b + itgb3a/itgb3b.
- fn1a activates the complex of itga2b + itgb3a/itgb3b.
- vwf activates the complex of itga2b + itgb3a/itgb3b.
- thbs1b group activates the complex of itga2b + itgb3a/itgb3b.
- thbs1b group activates sdc4.
- tncb/tnr/tnn activates sdc4.
- lamc1 group activates sv2a group (sv2a, sv2ca, sv2bb, sv2ba, 132894851 [SV2]).
- fn1a activates the complex of itga3a/itga3b + itgb1a/132871637 [ITGB1].
- fn1a activates the complex of itga4 + itgb1a/132871637 [ITGB1].
- col1a1a group activates the complex of itga10 + itgb1a/132871637 [ITGB1].
- col1a1a group activates the complex of itga11a/itga11b + itgb1a/132871637 [ITGB1].
- fn1a activates the complex of itgav + itgb1a/132871637 [ITGB1].
- vtna/vtnb activates the complex of itgav + itgb5.
- fn1a activates the complex of itgb6 + itgav.
- thbs1b group activates cd36.
- vwf activates the complex of gp9 + gp1bb + 132896146 [GP1BA] + 132898966 [GP5].
- fn1a activates the complex of itga5 + itgb1a/132871637 [ITGB1].
- lamc1 group activates the complex of itga6b/itga6l/itga6a + itgb1a/132871637 [ITGB1].
- vtna/vtnb activates the complex of itgav + itgb1a/132871637 [ITGB1].
- tncb/tnr/tnn activates the complex of itgb6 + itgav.
- col1a1a group activates the complex of itgb8 + itgav.
- fn1a activates the complex of itgb8 + itgav.
- lamc1 group activates the complex of itgb8 + itgav.
- lamc1 group activates dag1/132892481 [DAG1].
- agrn activates dag1/132892481 [DAG1].
- hspg2 activates dag1/132892481 [DAG1].
- lamc1 group activates the complex of itga7 + itgb1a/132871637 [ITGB1].
- fn1a activates the complex of itga4 + itgb7.
- vtna/vtnb activates the complex of itgb8 + itgav.
- lamc1 group activates the complex of itgb4 + itga6b/itga6l/itga6a.
- hmmr is linked to Hyaluronic acid via Hyaluronic acid.

Genes
- vwf (132887664): von Willebrand factor [K03900]
- 132870718: thrombospondin 2/3/4/5 [K04659]
- thbs4a (132872268): thrombospondin 2/3/4/5 [K04659]
- thbs2a (132883342): thrombospondin 2/3/4/5 [K04659]
- thbs3a (132886783): thrombospondin 2/3/4/5 [K04659]
- thbs4b (132895283): thrombospondin 2/3/4/5 [K04659]
- thbs2b (132898404): thrombospondin 2/3/4/5 [K04659]
- comp (132899022): thrombospondin 2/3/4/5 [K04659]
- lamc1 (132892670): laminin, gamma 1 [K05635]
- lamb1b (132869666): laminin, beta 1 [K05636]
- lamb1a (132881840): laminin, beta 1 [K05636]
- lama2 (132877187): laminin, alpha 1/2 [K05637]
- lama1 (132887066): laminin, alpha 1/2 [K05637]
- fn1a (132891982): fibronectin 1 [K05717]
- 132871637: integrin beta 1 [K05719]
- itgb1a (132887100): integrin beta 1 [K05719]
- col1a1a (132868675): collagen type I alpha [K06236]
- col1a1b (132898066): collagen type I alpha [K06236]
- col1a2 (132900576): collagen type I alpha [K06236]
- 132871329: collagen type IV alpha [K06237]
- 132871330: collagen type IV alpha [K06237]
- col4a6 (132888021): collagen type IV alpha [K06237]
- col4a5 (132888117): collagen type IV alpha [K06237]
- col4a2 (132891766): collagen type IV alpha [K06237]
- col4a1 (132891767): collagen type IV alpha [K06237]
- col4a3 (132900267): collagen type IV alpha [K06237]
- col4a4 (132900917): collagen type IV alpha [K06237]
- 132877029: laminin, alpha 3/5 [K06240]
- lama5 (132896831): laminin, alpha 3/5 [K06240]
- lama4 (132876260): laminin, alpha 4 [K06241]
- lamb2 (132896972): laminin, beta 2 [K06243]
- lamb2l (132896974): laminin, beta 2 [K06243]
- lamb3 (132874525): laminin, beta 3 [K06244]
- lamb4 (132881841): laminin, beta 4 [K06245]
- lamc2 (132892675): laminin, gamma 2 [K06246]
- lamc3 (132875747): laminin, gamma 3 [K06247]
- chad (132898448): chondroadherin [K06248]
- 132888311: reelin [K06249; EC 3.4.21.-]
- vtna (132864722): vitronectin [K06251]
- vtnb (132895059): vitronectin [K06251]
- tncb (132872491): tenascin [K06252]
- tnr (132884809): tenascin [K06252]
- tnn (132892742): tenascin [K06252]
- agrn (132897026): agrin [K06254]
- hspg2 (132896558): basement membrane-specific heparan sulfate proteoglycan core protein [K06255]
- cd44b (132881926): CD44 antigen [K06256]
- sv2a (132867476): MFS transporter, VNT family, synaptic vesicle glycoprotein 2 [K06258]
- sv2ca (132872860): MFS transporter, VNT family, synaptic vesicle glycoprotein 2 [K06258]
- sv2bb (132891042): MFS transporter, VNT family, synaptic vesicle glycoprotein 2 [K06258]
- 132894851: MFS transporter, VNT family, synaptic vesicle glycoprotein 2 [K06258]
- sv2ba (132898798): MFS transporter, VNT family, synaptic vesicle glycoprotein 2 [K06258]
- cd36 (132869986): CD36 antigen [K06259]
- 132898966: platelet glycoprotein V [K06260]
- 132896146: platelet glycoprotein Ib alpha chain [K06261]
- gp1bb (132893051): platelet glycoprotein Ib beta chain [K06262]
- gp9 (132896344): platelet glycoprotein IX [K06263]
- dag1 (132874654): dystroglycan 1 [K06265]
- 132892481: dystroglycan 1 [K06265]
- hmmr (132890724): hyaluronan-mediated motility receptor [K06267]
- itga2b (132868752): integrin alpha 2B [K06476]
- itga1 (132873384): integrin alpha 1 [K06480]
- itga2.2 (132873352): integrin alpha 2 [K06481]
- itga3a (132868417): integrin alpha 3 [K06482]
- itga3b (132898140): integrin alpha 3 [K06482]
- itga4 (132891434): integrin alpha 4 [K06483]
- itga5 (132896497): integrin alpha 5 [K06484]
- itga6b (132866271): integrin alpha 6 [K06485]
- itga6l (132890423): integrin alpha 6 [K06485]
- itga6a (132891887): integrin alpha 6 [K06485]
- itgav (132892074): integrin alpha V [K06487]
- itgb3a (132868750): integrin beta 3 [K06493]
- itgb3b (132898605): integrin beta 3 [K06493]
- itgb4 (132893481): integrin beta 4 [K06525]
- itga7 (132874408): integrin alpha 7 [K06583]
- itga8 (132867348): integrin alpha 8 [K06584]
- itga9 (132889140): integrin alpha 9 [K06585]
- itga10 (132886723): integrin alpha 10 [K06586]
- itga11a (132875301): integrin alpha 11 [K06587]
- itga11b (132881749): integrin alpha 11 [K06587]
- itgb5 (132891869): integrin beta 5 [K06588]
- itgb6 (132899674): integrin beta 6 [K06589]
- itgb7 (132885527): integrin beta 7 [K06590]
- itgb8 (132900495): integrin beta 8 [K06591]
- npnta (132889704): nephronectin [K06824]
- 132896764: nephronectin [K06824]
- col9a2 (132870308): collagen type IX alpha [K08131]
- col9a1c (132870705): collagen type IX alpha [K08131]
- col9a1b (132882552): collagen type IX alpha [K08131]
- col9a3 (132897216): collagen type IX alpha [K08131]
- col9a1a (132898934): collagen type IX alpha [K08131]
- sdc4 (132884375): syndecan 4 [K16338]
- thbs1b (132883801): thrombospondin 1 [K16857]
- 132894304: thrombospondin 1 [K16857]
- col2a1a (132893200): collagen type II alpha [K19719]
- fras1 (132872425): extracelluar matrix protein FRAS1 [K23379]
- frem2b (132864332): FRAS1-related extracelluar matrix protein 1/2 [K23380]
- frem2a (132873573): FRAS1-related extracelluar matrix protein 1/2 [K23380]
- frem1a (132895159): FRAS1-related extracelluar matrix protein 1/2 [K23380]
- frem1b (132899459): FRAS1-related extracelluar matrix protein 1/2 [K23380]
